Pathway: RNA degradation - Emydura macquarii macquarii (eastern short-necked turtle)
KEGG pathway emq03018
Organism: Emydura macquarii macquarii (eastern short-necked turtle) (Eukaryotes > Animals > Reptiles > Testudines)
Genes are placed on KEGG's reference pathway by orthology. The organism may not use every step.
Only part of this genome's gene assignments is listed here.
Class: Genetic Information Processing > Folding, sorting and degradation

[Genes]
  PFKM (137141100): 6-phosphofructokinase 1 [K00850; EC 2.7.1.11]
  PFKL (137147049): 6-phosphofructokinase 1 [K00850; EC 2.7.1.11]
  PFKP (137149225): 6-phosphofructokinase 1 [K00850; EC 2.7.1.11]
  PNPT1 (137164347): polyribonucleotide nucleotidyltransferase [K00962; EC 2.7.7.8]
  PNLDC1 (137149011): poly(A)-specific ribonuclease [K01148; EC 3.1.13.4]
  PARN (137155210): poly(A)-specific ribonuclease [K01148; EC 3.1.13.4]
  HSPA9 (137165477): molecular chaperone DnaK [K04043]
  HSPD1 (137153518): chaperonin GroEL [K04077; EC 5.6.1.7]
  EXOSC1 (137146085): exosome complex component CSL4 [K07573]
  CNOT3 (137151987): CCR4-NOT transcription complex subunit 3 [K12580]
  EXOSC8 (137163013): exosome complex component RRP43 [K12586]
  EXOSC6 (137163289): exosome complex component MTR3 [K12587]
  EXOSC10 (137165902): exosome complex exonuclease RRP6 [K12591; EC 3.1.13.-]
  MPHOSPH6 (137147792): M-phase phosphoprotein 6, animal type [K12593]
  SKIC2 (137161154): antiviral helicase SKI2 [K12599; EC 5.6.2.6]
  SKIC3 (137166809): superkiller protein 3 [K12600]
  SKIC8 (137144447): WD repeat-containing protein 61 [K12602]
  CNOT1 (137156071): CCR4-NOT transcription complex subunit 1 [K12604]
  CNOT2 (137163755): CCR4-NOT transcription complex subunit 2 [K12605]
  DDX6 (137165267): ATP-dependent RNA helicase DDX6/DHH1 [K12614; EC 5.6.2.7]
  PATL1 (137148632): DNA topoisomerase 2-associated protein PAT1 [K12617]
  XRN2 (137143257): 5'-3' exoribonuclease 2 [K12619; EC 3.1.13.-]
  LSM3 (137150521): U6 snRNA-associated Sm-like protein LSm3 [K12622]
  LSM4 (137161552): U6 snRNA-associated Sm-like protein LSm4 [K12623]
  LSM5 (137162589): U6 snRNA-associated Sm-like protein LSm5 [K12624]
  LSM6 (137155625): U6 snRNA-associated Sm-like protein LSm6 [K12625]
  LSM7 (137158944): U6 snRNA-associated Sm-like protein LSm7 [K12626]
  LSM8 (137163862): U6 snRNA-associated Sm-like protein LSm8 [K12627]
  PABPC4 (137143916): polyadenylate-binding protein [K13126]
  PABPC1 (137146147): polyadenylate-binding protein [K13126]
  PABPC1L (137157145): polyadenylate-binding protein [K13126]
  137149637: U8 snoRNA-decapping enzyme [K16855; EC 3.6.1.62, 3.6.1.64]
